Organism: Scleropages formosus. Proteins placed by automatic annotation (unreviewed entries).

Sub-pathway: protoheme from protoporphyrin-IX
Step 1 of 1: protoporphyrin ferrochelatase (EC 4.98.1.1). Genes: fech (A0A8C9S5R4)
  heme b + 2 H(+) = protoporphyrin IX + Fe(2+) [RHEA:22584]

Pathway: protoheme biosynthesis (porphyrin-containing compound metabolism) in Scleropages formosus.
